# Protein export - Desulfurococcus mucosus
KEGG pathway dmu03060
Organism: Desulfurococcus mucosus (Prokaryotes > Archaea > Thermoproteota > Desulfurococcus)
Projected from a reference pathway through KEGG orthologs, so not all of it need apply to this organism.
Only part of this genome's gene assignments is listed here.
Class: Genetic Information Processing > Folding, sorting and degradation

Genes
Desmu_0612: arsenite efflux ATP-binding protein ArsA [K01551; EC 7.3.2.7, 7.3.-.-]
Desmu_0035: signal recognition particle subunit FFH/SRP54 (srp54) [K03106; EC 3.6.5.4]
Desmu_1112: protein translocase subunit secE/sec61 gamma [K07342]
Desmu_1037: peptidase S26B, signal peptidase [K13280; EC 3.4.21.89]
